Organism: Ligilactobacillus salitolerans. Proteins placed by automatic annotation (unreviewed entries).

Sub-pathway: AMP from IMP
Step 1 of 2: adenylosuccinate synthase (EC 6.3.4.4). Genes: purA (LFYK43_03540, A0A401IQV9)
  IMP + L-aspartate + GTP = N(6)-(1,2-dicarboxyethyl)-AMP + GDP + phosphate + 2 H(+) [RHEA:15753]
Step 2 of 2: adenylosuccinate lyase (EC 4.3.2.2). Genes: purB (LFYK43_09540, A0A401ISM7)
  N(6)-(1,2-dicarboxyethyl)-AMP = fumarate + AMP [RHEA:16853]
  (2S)-2-[5-amino-1-(5-phospho-beta-D-ribosyl)imidazole-4-carboxamido]succinate = 5-amino-1-(5-phospho-beta-D-ribosyl)imidazole-4-carboxamide + fumarate [RHEA:23920]

Pathway: AMP biosynthesis via de novo pathway (purine metabolism) in Ligilactobacillus salitolerans.
